Sphingolipid metabolism in Elizabethkingia ursingii
Subsystem of 1756150.10 (emmamglass/ProbioticsAndWomensHealth), a genome-scale metabolic model of Elizabethkingia ursingii. It holds 5 reactions and 11 genes.
The model file names no subsystems; reactions are grouped by the subsystem or pathway that their identifiers have in BiGG, VMH, KEGG or MetaCyc, so a group may be only a fragment of its pathway.
Identifiers like lis:LIL_10983 are KEGG genes, often of other species, which seem to stand in for this genome's matching genes.

1. Sphingomyelin cholinephosphohydrolase, EC 3.1.4.12
   Sphingomyelin + H2O <-> Ceramide + Phosphocholine + H+  (cytosol)
   Genes: lis:LIL_10983

2. Digalactosylceramide galactohydrolase, EC 3.2.1.22
   Digalactosylceramide + H2O <-> beta D-Galactose + Cerebroside  (cytosol)
   Genes: ego:BBD34_16330 or ego:BBD34_16360

3. Acylneuraminyl hydrolase, EC 3.2.1.18
   5-acetamido-3,5-dideoxy-D-glycero-beta-D-galacto-non-2-ulopyranosonate + Cerebroside <-> GM4 + H2O  (cytosol)
   Genes: tpyo:X956_00875

4. Sulfatide sulfohydrolase, EC 3.1.6.1, 3.1.6.8
   Sulfatide + H2O <-> Sulfate + H+ + Cerebroside  (cytosol)
   Genes: pgs:CPT03_07300 or nko:Niako_0189 or ego:BBD34_04035

5. R06099, EC 3.2.1.23
   LacCer + H2O <-> Glucocerebroside + alpha-D-Galactose  (cytosol)
   Genes: egm:AYC65_19960 or alus:STSP2_02529 or ego:BBD34_02205 or ego:BBD34_07690